# Protein biosynthesis > mRNA quality control > Exon Junction complex (EJC) > peripheral components

Organism: Lotus japonicus
Source: MapMan bin assignment (PLAZA 5.0)

Protein biosynthesis > mRNA quality control > Exon Junction complex (EJC) > peripheral components > component RNPS1 (1):
- Lj3g0001441

Protein biosynthesis > mRNA quality control > Exon Junction complex (EJC) > peripheral components > component SRm160 (1):
Lj3g0025501

Protein biosynthesis > mRNA quality control > Exon Junction complex (EJC) > peripheral components > component PYM (1):
Lj6g0003329

Protein biosynthesis > mRNA quality control > Exon Junction complex (EJC) > peripheral components > component ACINUS (2):
Lj4g0008481 Lj6g0021202

Protein biosynthesis > mRNA quality control > Exon Junction complex (EJC) > peripheral components > component PININ (1):
Lj6g0001640

Identifier: 17.3.1.2
Parent bin: Protein biosynthesis > mRNA quality control > Exon Junction complex (EJC)
Child terms with annotated genes: Protein biosynthesis > mRNA quality control > Exon Junction complex (EJC) > peripheral components > component RNPS1 (1); Protein biosynthesis > mRNA quality control > Exon Junction complex (EJC) > peripheral components > component SRm160 (1); Protein biosynthesis > mRNA quality control > Exon Junction complex (EJC) > peripheral components > component PYM (1); Protein biosynthesis > mRNA quality control > Exon Junction complex (EJC) > peripheral components > component ACINUS (2); Protein biosynthesis > mRNA quality control > Exon Junction complex (EJC) > peripheral components > component PININ (1)
